Protein lipoylation via exogenous pathway in Dicaeum eximium

Class: Protein modification. Proteins placed by automatic annotation (unreviewed entries).

Sub-pathway: protein N(6)-(lipoyl)lysine from lipoate
Step 2 of 2: lipoyl amidotransferase (EC 2.3.1.200). Genes: Lipt1 (DICEXI_R01595, A0A7K9JYG7)
  N(6)-[(R)-lipoyl]-L-lysyl-[glycine-cleavage complex H protein] + L-lysyl-[lipoyl-carrier protein] = L-lysyl-[glycine-cleavage complex H protein] + N(6)-[(R)-lipoyl]-L-lysyl-[lipoyl-carrier protein] [RHEA:16413]
  (R)-lipoyl-5'-AMP + L-lysyl-[lipoyl-carrier protein] = N(6)-[(R)-lipoyl]-L-lysyl-[lipoyl-carrier protein] + AMP + 2 H(+) [RHEA:20473]
